Pathway: Metabolism of xenobiotics by cytochrome P450 - Bucephala clangula (common goldeneye)
KEGG pathway bcla00980
Organism: Bucephala clangula (common goldeneye) (Eukaryotes > Animals > Birds > Anseriformes)
Genes are placed on KEGG's reference pathway by orthology. The organism may not use every step.
Only part of this genome's gene assignments is listed here.
Class: Metabolism > Xenobiotics biodegradation and metabolism

## Reactions
- (1R,2S)-Naphthalene 1,2-oxide => (1R)-Hydroxy-(2R)-glutathionyl-1,2-dihydronaphthalene. (1R,2S)-Naphthalene 1,2-oxide + Glutathione <=> (1R)-Hydroxy-(2R)-glutathionyl-1,2-dihydronaphthalene (R07002, EC 2.5.1.18). Catalysed by prostaglandin-H2 D-isomerase / glutathione transferase: HPGDS (308442603); glutathione S-transferase kappa 1: GSTK1 (308449238).
- (1R,2S)-Naphthalene 1,2-oxide => 1,2-Dihydronaphthalene-1,2-diol. (1R,2S)-Naphthalene 1,2-oxide + H2O <=> 1,2-Dihydronaphthalene-1,2-diol (R07013, EC 3.3.2.9). Catalysed by microsomal epoxide hydrolase: LOC308454324 (308454324), EPHX1 (308456837).
- (1S,2R)-Naphthalene 1,2-oxide => (1R)-Glutathionyl-(2R)-hydroxy-1,2-dihydronaphthalene. (1S,2R)-Naphthalene 1,2-oxide + Glutathione <=> (1R)-Glutathionyl-(2R)-hydroxy-1,2-dihydronaphthalene (R07003, EC 2.5.1.18). Catalysed by prostaglandin-H2 D-isomerase / glutathione transferase: HPGDS; glutathione S-transferase kappa 1: GSTK1.
- (1S,2R)-Naphthalene 1,2-oxide => (1S)-Hydroxy-(2S)-glutathionyl-1,2-dihydronaphthalene. (1S,2R)-Naphthalene 1,2-oxide + Glutathione <=> (1S)-Hydroxy-(2S)-glutathionyl-1,2-dihydronaphthalene (R07004, EC 2.5.1.18). Catalysed by prostaglandin-H2 D-isomerase / glutathione transferase: HPGDS; glutathione S-transferase kappa 1: GSTK1.
- (1S,2R)-Naphthalene 1,2-oxide => 1,2-Dihydronaphthalene-1,2-diol. (1S,2R)-Naphthalene 1,2-oxide + H2O <=> 1,2-Dihydronaphthalene-1,2-diol (R07014, EC 3.3.2.9). Catalysed by microsomal epoxide hydrolase: LOC308454324, EPHX1.
- 1-Nitronaphthalene-7,8-oxide => 1-Nitro-7-hydroxy-8-glutathionyl-7,8-dihydronaphthalene. 1-Nitronaphthalene-7,8-oxide + Glutathione <=> 1-Nitro-7-hydroxy-8-glutathionyl-7,8-dihydronaphthalene (R07023, EC 2.5.1.18). Catalysed by prostaglandin-H2 D-isomerase / glutathione transferase: HPGDS; glutathione S-transferase kappa 1: GSTK1.
- 1-Nitronaphthalene-7,8-oxide => 1-Nitro-7-glutathionyl-8-hydroxy-7,8-dihydronaphthalene. 1-Nitronaphthalene-7,8-oxide + Glutathione <=> 1-Nitro-7-glutathionyl-8-hydroxy-7,8-dihydronaphthalene (R07024, EC 2.5.1.18). Catalysed by prostaglandin-H2 D-isomerase / glutathione transferase: HPGDS; glutathione S-transferase kappa 1: GSTK1.
- 1-Nitronaphthalene-5,6-oxide => 1-Nitro-5-hydroxy-6-glutathionyl-5,6-dihydronaphthalene. 1-Nitronaphthalene-5,6-oxide + Glutathione <=> 1-Nitro-5-hydroxy-6-glutathionyl-5,6-dihydronaphthalene (R07025, EC 2.5.1.18). Catalysed by prostaglandin-H2 D-isomerase / glutathione transferase: HPGDS; glutathione S-transferase kappa 1: GSTK1.
- 1-Nitronaphthalene-5,6-oxide => 1-Nitro-5-glutathionyl-6-hydroxy-5,6-dihydronaphthalene. 1-Nitronaphthalene-5,6-oxide + Glutathione <=> 1-Nitro-5-glutathionyl-6-hydroxy-5,6-dihydronaphthalene (R07026, EC 2.5.1.18). Catalysed by prostaglandin-H2 D-isomerase / glutathione transferase: HPGDS; glutathione S-transferase kappa 1: GSTK1.
- 1-Nitronaphthalene-5,6-oxide => 1-Nitro-5,6-dihydroxy-dihydronaphthalene. 1-Nitronaphthalene-5,6-oxide + H2O <=> 1-Nitro-5,6-dihydroxy-dihydronaphthalene (R07027, EC 3.3.2.9). Catalysed by microsomal epoxide hydrolase: LOC308454324, EPHX1.
- Bromobenzene-3,4-oxide => 3,4-Dihydro-3-hydroxy-4-S-glutathionyl bromobenzene. Bromobenzene-3,4-oxide + Glutathione <=> 3,4-Dihydro-3-hydroxy-4-S-glutathionyl bromobenzene (R07069, EC 2.5.1.18). Catalysed by prostaglandin-H2 D-isomerase / glutathione transferase: HPGDS; glutathione S-transferase kappa 1: GSTK1.
- Bromobenzene-3,4-oxide => Bromobenzene-3,4-dihydrodiol. Bromobenzene-3,4-oxide + H2O <=> Bromobenzene-3,4-dihydrodiol (R07071, EC 3.3.2.9). Catalysed by microsomal epoxide hydrolase: LOC308454324, EPHX1.
- Bromobenzene-2,3-oxide => 2,3-Dihydro-2-S-glutathionyl-3-hydroxy bromobenzene. Bromobenzene-2,3-oxide + Glutathione <=> 2,3-Dihydro-2-S-glutathionyl-3-hydroxy bromobenzene (R07070, EC 2.5.1.18). Catalysed by prostaglandin-H2 D-isomerase / glutathione transferase: HPGDS; glutathione S-transferase kappa 1: GSTK1.
- Bromobenzene-2,3-oxide => Bromobenzene-2,3-dihydrodiol. Bromobenzene-2,3-oxide + H2O <=> Bromobenzene-2,3-dihydrodiol (R07072, EC 3.3.2.9). Catalysed by microsomal epoxide hydrolase: LOC308454324, EPHX1.
- Benzo[a]pyrene => Benzo[a]pyrene-4,5-oxide + Benzo[a]pyrene-9,10-oxide + Benzo[a]pyrene-7,8-oxide. Benzo[a]pyrene + NADPH + Oxygen + H+ <=> Benzo[a]pyrene-9,10-oxide + NADP+ + H2O (R07079, EC 1.14.14.1). Catalysed by cytochrome P450 family 1 subfamily B1: CYP1B1 (308456946).
- Benzo[a]pyrene-7,8-oxide => Benzo[a]pyrene-7,8-dihydrodiol. Benzo[a]pyrene-7,8-oxide + H2O <=> Benzo[a]pyrene-7,8-dihydrodiol (R07082, EC 3.3.2.9). Catalysed by microsomal epoxide hydrolase: LOC308454324, EPHX1.
- Benzo[a]pyrene-7,8-dihydrodiol => 7,8-Dihydro-7-hydroxy-8-S-glutathionyl-benzo[a]pyrene. Benzo[a]pyrene-7,8-dihydrodiol + Glutathione <=> 7,8-Dihydro-7-hydroxy-8-S-glutathionyl-benzo[a]pyrene + H2O (R07084, EC 2.5.1.18). Catalysed by prostaglandin-H2 D-isomerase / glutathione transferase: HPGDS; glutathione S-transferase kappa 1: GSTK1.
- Benzo[a]pyrene-7,8-dihydrodiol => Benzo[a]pyrene-7,8-dihydrodiol-9,10-oxide. Benzo[a]pyrene-7,8-dihydrodiol + NADPH + Oxygen + H+ <=> Benzo[a]pyrene-7,8-dihydrodiol-9,10-oxide + NADP+ + H2O (R07085, EC 1.14.14.1). Catalysed by cytochrome P450 family 1 subfamily B1: CYP1B1.
- 9-Hydroxybenzo[a]pyrene => 9-Hydroxybenzo[a]pyrene-4,5-oxide. 9-Hydroxybenzo[a]pyrene + NADPH + Oxygen + H+ <=> 9-Hydroxybenzo[a]pyrene-4,5-oxide + NADP+ + H2O (R07087, EC 1.14.14.1). Catalysed by cytochrome P450 family 1 subfamily B1: CYP1B1.
- Benzo[a]pyrene-4,5-oxide => 4,5-Dihydro-4-hydroxy-5-S-glutathionyl-benzo[a]pyrene. Benzo[a]pyrene-4,5-oxide + Glutathione <=> 4,5-Dihydro-4-hydroxy-5-S-glutathionyl-benzo[a]pyrene (R07083, EC 2.5.1.18). Catalysed by prostaglandin-H2 D-isomerase / glutathione transferase: HPGDS; glutathione S-transferase kappa 1: GSTK1.
- Benzo[a]pyrene => Benzo[a]pyrene-4,5-oxide + Benzo[a]pyrene-9,10-oxide + Benzo[a]pyrene-7,8-oxide. Benzo[a]pyrene + NADPH + Oxygen + H+ <=> Benzo[a]pyrene-7,8-oxide + NADP+ + H2O (R07080, EC 1.14.14.1). Catalysed by cytochrome P450 family 1 subfamily B1: CYP1B1.
- Benzo[a]pyrene => Benzo[a]pyrene-4,5-oxide + Benzo[a]pyrene-9,10-oxide + Benzo[a]pyrene-7,8-oxide. Benzo[a]pyrene + NADPH + Oxygen + H+ <=> Benzo[a]pyrene-4,5-oxide + NADP+ + H2O (R07081, EC 1.14.14.1). Catalysed by cytochrome P450 family 1 subfamily B1: CYP1B1.
- 2,2-Dichloroacetaldehyde => S-(2,2-Dichloro-1-hydroxy)ethyl glutathione. 2,2-Dichloroacetaldehyde + Glutathione <=> S-(2,2-Dichloro-1-hydroxy)ethyl glutathione (R07091, EC 2.5.1.18). Catalysed by prostaglandin-H2 D-isomerase / glutathione transferase: HPGDS; glutathione S-transferase kappa 1: GSTK1.
- 1,1-Dichloroethylene epoxide => 2-(S-Glutathionyl)acetyl chloride. 1,1-Dichloroethylene epoxide + Glutathione <=> 2-(S-Glutathionyl)acetyl chloride + Hydrochloric acid (R07092, EC 2.5.1.18). Catalysed by prostaglandin-H2 D-isomerase / glutathione transferase: HPGDS; glutathione S-transferase kappa 1: GSTK1.
- 2-(S-Glutathionyl)acetyl chloride => 2-(S-Glutathionyl)acetyl glutathione. 2-(S-Glutathionyl)acetyl chloride + Glutathione <=> 2-(S-Glutathionyl)acetyl glutathione + Hydrochloric acid (R07094, EC 2.5.1.18). Catalysed by prostaglandin-H2 D-isomerase / glutathione transferase: HPGDS; glutathione S-transferase kappa 1: GSTK1.
- Chloroacetyl chloride => S-(2-Chloroacetyl)glutathione. Chloroacetyl chloride + Glutathione <=> S-(2-Chloroacetyl)glutathione + Hydrochloric acid (R07093, EC 2.5.1.18). Catalysed by prostaglandin-H2 D-isomerase / glutathione transferase: HPGDS; glutathione S-transferase kappa 1: GSTK1.
- Trichloroethene => S-(1,2-Dichlorovinyl)glutathione. Trichloroethene + Glutathione <=> S-(1,2-Dichlorovinyl)glutathione + Hydrochloric acid (R07100, EC 2.5.1.18). Catalysed by prostaglandin-H2 D-isomerase / glutathione transferase: HPGDS; glutathione S-transferase kappa 1: GSTK1.
- 2-Bromoacetaldehyde => S-(Formylmethyl)glutathione. 2-Bromoacetaldehyde + Glutathione <=> S-(Formylmethyl)glutathione + Hydrobromic acid (R07116, EC 2.5.1.18). Catalysed by prostaglandin-H2 D-isomerase / glutathione transferase: HPGDS; glutathione S-transferase kappa 1: GSTK1.
- 1,2-Dibromoethane => Glutathione episulfonium ion. 1,2-Dibromoethane + Glutathione + H+ <=> Glutathione episulfonium ion + 2 Hydrobromic acid (R07113, EC 2.5.1.18). Catalysed by prostaglandin-H2 D-isomerase / glutathione transferase: HPGDS; glutathione S-transferase kappa 1: GSTK1.
- Aflatoxin B1-exo-8,9-epoxide => Aflatoxin B1exo-8,9-epoxide-GSH. Aflatoxin B1-exo-8,9-epoxide + Glutathione <=> Aflatoxin B1exo-8,9-epoxide-GSH (R09409, EC 2.5.1.18). Catalysed by prostaglandin-H2 D-isomerase / glutathione transferase: HPGDS; glutathione S-transferase kappa 1: GSTK1.
- Aflatoxin B1-exo-8,9-epoxide => Aflatoxin B1 diol. Aflatoxin B1-exo-8,9-epoxide + H2O <=> Aflatoxin B1 diol (R09410, EC 3.3.2.9). Catalysed by microsomal epoxide hydrolase: LOC308454324, EPHX1.
- 7,12-Dimethylbenz[a]anthracene => 1a,11b-Dihydro-4,9-dimethylbenz[a]anthra[3,4-b]oxirene. 7,12-Dimethylbenz[a]anthracene + Oxygen + NADPH + H+ <=> 1a,11b-Dihydro-4,9-dimethylbenz[a]anthra[3,4-b]oxirene + H2O + NADP+ (R09416, EC 1.14.14.1). Catalysed by cytochrome P450 family 1 subfamily B1: CYP1B1.
- 1a,11b-Dihydro-4,9-dimethylbenz[a]anthra[3,4-b]oxirene => trans-3,4-Dihydro-3,4-dihydroxy-7,12-dimethylbenz[a]anthracene. 1a,11b-Dihydro-4,9-dimethylbenz[a]anthra[3,4-b]oxirene + H2O <=> trans-3,4-Dihydro-3,4-dihydroxy-7,12-dimethylbenz[a]anthracene (R09417, EC 3.3.2.9). Catalysed by microsomal epoxide hydrolase: LOC308454324, EPHX1.
- trans-3,4-Dihydro-3,4-dihydroxy-7,12-dimethylbenz[a]anthracene => (1aalpha,2beta,3alpha,11calpha)-1a,2,3,11c-Tetrahydro-6,11-dimethylbenzo[6,7]phenanthro[3,4-b]oxirene-2,3-diol. trans-3,4-Dihydro-3,4-dihydroxy-7,12-dimethylbenz[a]anthracene + Oxygen + NADPH + H+ <=> (1aalpha,2beta,3alpha,11calpha)-1a,2,3,11c-Tetrahydro-6,11-dimethylbenzo[6,7]phenanthro[3,4-b]oxirene-2,3-diol + H2O + NADP+ (R09418, EC 1.14.14.1). Catalysed by cytochrome P450 family 1 subfamily B1: CYP1B1.
- 4-(N-Nitrosomethylamino)-1-(3-pyridyl)-1-butanone => 4-(Methylnitrosamino)-1-(3-pyridyl)-1-butanol. 4-(N-Nitrosomethylamino)-1-(3-pyridyl)-1-butanone + NADPH + H+ <=> 4-(Methylnitrosamino)-1-(3-pyridyl)-1-butanol + NADP+ (R09420, EC 1.1.1.146). Catalysed by corticosteroid 11-beta-dehydrogenase isozyme 1: HSD11B1 (308452577), LOC308452767 (308452767), HSD11B1L (308453413).
- 7,12-Dimethylbenz[a]anthracene => 7,12-Dimethylbenz[a]anthracene 5,6-oxide. 7,12-Dimethylbenz[a]anthracene + Oxygen + NADPH + H+ <=> 7,12-Dimethylbenz[a]anthracene 5,6-oxide + H2O + NADP+ (R09442, EC 1.14.14.1). Catalysed by cytochrome P450 family 1 subfamily B1: CYP1B1.
- 7,12-Dimethylbenz[a]anthracene 5,6-oxide => trans-5,6-Dihydro-5,6-dihydroxy-7,12-dimethylbenz[a]anthracene. 7,12-Dimethylbenz[a]anthracene 5,6-oxide + H2O <=> trans-5,6-Dihydro-5,6-dihydroxy-7,12-dimethylbenz[a]anthracene (R09443, EC 3.3.2.9). Catalysed by microsomal epoxide hydrolase: LOC308454324, EPHX1.
